A KEGG organism pathway
Organism: Harpia harpyja (harpy eagle) (Eukaryotes > Animals > Birds > Accipitriformes)
Projected from a reference pathway through KEGG orthologs, so not all of it need apply to this organism.
Only part of this genome's gene assignments is listed here.

Reaction sequence 1 (genes listed for only part of it)
1. D-Glucose 1-phosphate => UDP-glucose. UTP + D-Glucose 1-phosphate <=> Diphosphate + UDP-glucose (R00289, EC 2.7.7.9). Catalysed by UTP--glucose-1-phosphate uridylyltransferase: UGP2 (128140470).
2. UDP-glucose => UDP-glucuronate. UDP-glucose + H2O + 2 NAD+ <=> UDP-glucuronate + 2 NADH + 2 H+ (R00286, EC 1.1.1.22). Catalysed by UDPglucose 6-dehydrogenase: UGDH (128138768).
3. UDP-glucuronate <=> beta-D-Glucuronoside. Reaction R01383.
4. beta-D-Glucuronoside => D-Glucuronate. H2O + beta-D-Glucuronoside <=> D-Glucuronate + Alcohol (R01478, EC 3.2.1.31). Catalysed by beta-glucuronidase: GUSB (128149535); klotho: KL (128153482).
5. D-Glucuronate <=> L-Gulonate. L-Gulonate + NADP+ <=> D-Glucuronate + NADPH + H+ (R01481, EC 1.1.1.2). Catalysed by alcohol dehydrogenase (NADP+): AKR1A1 (128147679).
6. L-Gulonate <=> L-Gulono-1,4-lactone. Reaction R02933.
7. L-Gulono-1,4-lactone => Ascorbate. L-Gulono-1,4-lactone + Oxygen <=> L-xylo-Hexulonolactone + Hydrogen peroxide (R03184, EC 1.1.3.8). Catalysed by L-gulonolactone oxidase: 128152222. Then: Ascorbate <=> L-xylo-Hexulonolactone (R00647). Non-enzymatic. Alternatively: L-Gulono-1,4-lactone + Oxygen <=> Ascorbate + Hydrogen peroxide (R10053, EC 1.1.3.8). Catalysed by L-gulonolactone oxidase: 128152222.

Further reactions
myo-Inositol => D-Glucuronate. myo-Inositol + Oxygen <=> D-Glucuronate + H2O (R01184, EC 1.13.99.1). Catalysed by inositol oxygenase: MIOX (128143599).
D-Glucuronolactone <=> D-Glucarate. D-Glucuronolactone + NAD+ + 2 H2O <=> D-Glucarate + NADH + H+ (R02957, EC 1.2.1.3). Catalysed by aldehyde dehydrogenase (NAD+): ALDH2 (128145433), 128148729, 128149155; aldehyde dehydrogenase family 9 member A1: ALDH9A1 (128147711); aldehyde dehydrogenase family 7 member A1: ALDH7A1 (128136378).
2,5-Dioxopentanoate <=> 2-Oxoglutarate. 2,5-Dioxopentanoate + NADP+ + H2O <=> 2-Oxoglutarate + NADPH + H+ (R00264, EC 1.2.1.3). Catalysed by aldehyde dehydrogenase (NAD+): ALDH2, 128148729, 128149155.

The pathway described above: Ascorbate and aldarate metabolism - Harpia harpyja (harpy eagle)
KEGG pathway hhar00053
Class: Metabolism > Carbohydrate metabolism

Modules complete in this genome
Ascorbate biosynthesis, animals, glucose-1P => ascorbate (M00129)
